Organism: Azoarcus olearius. Proteins placed by automatic annotation (unreviewed entries).

Other members. Genes: treZ (azo1798, A1K6G0)

Pathway: trehalose biosynthesis (glycan biosynthesis) in Azoarcus olearius.
